5-methoxycarbonylmethyl-2-thiouridine-tRNA biosynthesis in Ifrita kowaldi

Class: tRNA modification. Proteins placed by automatic annotation (unreviewed entries).

Other members. Genes: Elp6 (IFRKOW_R06996, A0A7K6PHR6), Elp2 (IFRKOW_R02438, A0A7K6PI62), Elp1 (IFRKOW_R06770, A0A7K6PJ05), Urm1 (IFRKOW_R03829, A0A7K6PRW9), Elp4 (IFRKOW_R09937, A0A7K6Q1W1)
